Fam13c
Organism: Rattus norvegicus (translated from human by orthology)
Evidence: text mining, prediction, high-throughput screens or automatic expansion of pathway diagrams; not curated as such by hand
Identifier: F1LUC1

Text-mined or predicted regulation:
Transcription factors without a cited paper, each regulates transcription of Fam13c: A6HID6, Clock, Esrra, Otx2 [ReMap, DoRothEA confidence D]; Egr1, Esr1, Foxa1, Gata3, Hnf4a, Prdm14, Runx1, Tal1, Tfap2c [PAZAR, DoRothEA confidence D]; Tp53 [PAZAR, ReMap, DoRothEA confidence B]